Organism: Beta vulgaris subsp. vulgaris
Source: MapMan bin assignment (MapMan store resource 534)

Genes assigned to this bin (52):
bv3_063450_oigm, bv5_106260_djqt, bv8_185120_ngyr, bv8_185150_ziem, bv2_041590_swhy, bv6_154680_jyzp, bv6_133490_rmnn, bv7_159790_ftfc, bv6_131710_mndk, bv2_032120_iuxa, bv2_035420_ytmj, bv6_142080_zhow, bv_007400_sszk, bv6_145900_cdpe, bv5_097770_utnr, bv5_115300_cjoq, bv1_017030_kxfa, bv3_048540_hrgg, bv8_185140_dfwh, bv5_115290_cjtr, bv9_221330_dohi, bv6_131730_ktfi, bv6_131720_jqqk, bv2_032110_pynr, bv5_115310_quse,
bv8_194610_zorw, bv4_071680_fstq, bv1_017040_zsmp, bv_014630_ghzh, bv1_001560_fgwn, bv6_149600_ioqs, bv1_001540_xzdn, bv5_098450_cqnk, bv5_097760_qnkp, bv2_032160_yais, bv5_115190_kyfn, bv2_029840_aqhf, bv2_032180_jtey, bv5_115280_swif, bv1_001550_ptqf, bv2_026050_auen, bv9_225620_kyqd, bv7_177350_yaxh, bv9_225640_dkut, bv2_042790_cnzf, bv2_045810_dazw, bv1_018940_sjgx, bv2_025620_cwua, bv6_154750_tpcu, bv8_185110_tyjs,
bv5_114590_pdsr, bv8_193650_pucr

MapMan bin: Solute transport > carrier-mediated transport > MFS superfamily > anion transporter (NRT1/PTR)
Identifier: 24.2.2.9
Parent bin: Solute transport > carrier-mediated transport > MFS superfamily
